Organism: Rattus norvegicus (translated from human by orthology)
Evidence: text mining, prediction, high-throughput screens or automatic expansion of pathway diagrams; not curated as such by hand

Text-mined or predicted regulation:
1. Transcription factors without a cited paper, each regulates transcription of [this gene product]: Egr1 [PAZAR, DoRothEA confidence D]

Target: A6JYL1
Identifier: A6JYL1